EIF5A hypusination in Elsinoe australis

Class: Protein modification. Proteins placed by automatic annotation (unreviewed entries).

Member: deoxyhypusine monooxygenase (EC 1.14.99.29). Genes: LIA1 (B9Z65_5251, A0A2P7ZDI8)
  [eIF5A protein]-deoxyhypusine + AH2 + O2 = [eIF5A protein]-hypusine + A + H2O [RHEA:14101]
